Organism: Homo sapiens

Predicted complexes listed under this subunit:
1. C2CD4B, ADAMTS13, [this subunit] [hu.MAP3]

Subunit: PDGFC